Inorganic Ion Transport and Metabolism in Chryseobacterium vrystaatense LMG 22846
Subsystem of EMBL GEMs Chryseobacterium vrystaatense LMG 22846, a genome-scale metabolic model of Chryseobacterium vrystaatense LMG 22846. It holds 25 reactions and 20 genes.
The model file names no subsystems; reactions are grouped by the subsystem or pathway that their identifiers have in BiGG, VMH, KEGG or MetaCyc, so a group may be only a fragment of its pathway.

1. Arsenate reductase (ASR), EC 1.20.4.1
   Arsenate + 2 Reduced glutathione → Arsenite + Oxidized glutathione + H2O  (cytosol)
   Genes: WP_034747157.1

2. Cadmium (+2) transport in via permease (no H+) (CD2tpp)
   Cadmium [periplasm] → Cadmium [cytosol]

3. Chloride transport out via proton antiport (2:1) (periplasm) (CLt3_2pp)
   H+ [cytosol] + 2 Chloride [periplasm] → 2 Chloride [cytosol] + H+ [periplasm]
   Genes: WP_034744853.1 or WP_034745186.1

4. Cuprous Oxidase (Cu+1) (CU1Opp), EC 1.16.3
   4 Cu+ + 4 H+ + O2 → 4 Cu2+ + 2 H2O  (periplasm)
   Genes: WP_084694552.1

5. Copper transport in via permease (no H+) (CU2tpp)
   Cu2+ [periplasm] → Cu2+ [cytosol]

6. Iron (II) transport via ABC system (periplasm) (FE2abcpp)
   ATP [cytosol] + H2O [cytosol] + Fe2+ [periplasm] → ADP [cytosol] + Fe2+ [cytosol] + H+ [cytosol] + Phosphate [cytosol]
   Genes: WP_034744672.1 or WP_034750863.1

7. Fe-enterobactin transport via ABC system (periplasm) (FEENTERabcpp), EC 3.6.3.34
   ATP [cytosol] + H2O [cytosol] + Fe-enterobactin [periplasm] → ADP [cytosol] + Fe-enterobactin [cytosol] + H+ [cytosol] + Phosphate [cytosol]

8. Fe-enterobactin reduction (Fe(III)-unloading) (FEENTERR3)
   2 Fe-enterobactin + Reduced riboflavin → 2 Enterochelin + 2 Fe2+ + 2 H+ + Riboflavin  (cytosol)

9. Enterochelin transport (secretion periplasm) (FEENTERtex)
   Enterochelin [periplasm] + H+ [periplasm] → H+ [cytosol] + Enterochelin [extracellular space]
   Genes: WP_034739661.1 or WP_051890509.1

10. Ferroxidase (FEROpp), EC 1.16.3.1
   4 Fe2+ + 4 H+ + O2 → 4 Fe3+ + 2 H2O  (periplasm)
   Genes: WP_084694552.1

11. Magnesium (Mg+2) ABC transporter (ubtake, periplasm) (MG2uabcpp), EC 3.6.3.2
   ATP [cytosol] + H2O [cytosol] + Magnesium [periplasm] → ADP [cytosol] + H+ [cytosol] + Magnesium [cytosol] + Phosphate [cytosol]
   Genes: WP_034740902.1 or WP_034749001.1

12. Sodium proton antiporter (H:NA is 2) (periplasm) (NAt3_2pp)
   Sodium [cytosol] + 2 H+ [periplasm] → 2 H+ [cytosol] + Sodium [periplasm]
   Genes: WP_034743656.1

13. Sodium transport out via proton antiport (cytoplasm to periplasm) (NAt3pp)
   Sodium [cytosol] + H+ [periplasm] → H+ [cytosol] + Sodium [periplasm]
   Genes: WP_034739419.1 or WP_034740726.1 or WP_034746073.1

14. Ammonia reversible transport (periplasm) (NH4tpp)
   Ammonium [periplasm] ⇌ Ammonium [cytosol]
   Genes: WP_034740751.1 (can also be spontaneous)

15. O2 transport via diffusion (periplasm) (O2tpp)
   O2 [periplasm] ⇌ O2 [cytosol]
   Genes: none (spontaneous)

16. Phosphate reversible transport via symport (periplasm) (PIt2rpp)
   H+ [periplasm] + Phosphate [periplasm] ⇌ H+ [cytosol] + Phosphate [cytosol]
   Genes: WP_034746007.1

17. Salmochelin s2 Fe III import (SALCHS2FEtonex)
   H+ [periplasm] + Salmochelin-S2-Fe-III [extracellular space] → H+ [cytosol] + Salmochelin-S2-Fe-III [periplasm]
   Genes: WP_034740560.1

18. Salmochelin s2 Fe III transport via ABC system periplasm (SALCHS2FEabcpp)
   ATP [cytosol] + H2O [cytosol] + Salmochelin-S2-Fe-III [periplasm] → ADP [cytosol] + H+ [cytosol] + Phosphate [cytosol] + Salmochelin-S2-Fe-III [cytosol]

19. Salmochelin s2 Fe III reduction and offloading (SALCHS2FER3)
   Reduced riboflavin + 2 Salmochelin-S2-Fe-III → 2 Fe2+ + 2 H+ + Riboflavin + 2 Salmochelin-S2  (cytosol)

20. Salmochelin s2 hydrolase (SALCHS2H)
   H2O + Salmochelin-S2 → Salmochelin-S1 + Salmochelin-SX  (cytosol)

21. Salmochelin s1 hydrolase (SALCHS1H)
   H2O + Salmochelin-S1 → 2,3-dihydroxybenzoylserine + Salmochelin-SX  (cytosol)

22. Sulfate transport in via proton symport (periplasm to cytoplasm) (SO4t2pp)
   H+ [periplasm] + Sulfate [periplasm] → H+ [cytosol] + Sulfate [cytosol]

23. Zinc (Zn+2) ABC transporter, efflux (periplasm) (ZN2abcpp), EC 3.6.3.5
   ATP [cytosol] + H2O [cytosol] + Zinc [cytosol] → ADP [cytosol] + H+ [cytosol] + Phosphate [cytosol] + Zinc [periplasm]
   Genes: WP_034738918.1

24. Potassium transport in via proton symport (periplasm) (Kt2pp)
   H+ [periplasm] + Potassium [periplasm] → H+ [cytosol] + Potassium [cytosol]
   Genes: WP_034748435.1

25. Potassium transport out via proton antiport (periplasm) (Kt3pp)
   Potassium [cytosol] + H+ [periplasm] → H+ [cytosol] + Potassium [periplasm]
   Genes: WP_034742506.1